Organism: Cellulomonas xylanilytica. Proteins placed by automatic annotation (unreviewed entries).

Sub-pathway: L-homocysteine from S-adenosyl-L-homocysteine
Step 1 of 1: adenosylhomocysteinase (EC 3.13.2.1). Genes: ahcY (CXY01_21380, A0A510V425)
  S-adenosyl-L-homocysteine + H2O = L-homocysteine + adenosine [RHEA:21708]

Pathway: L-homocysteine biosynthesis (amino-acid biosynthesis) in Cellulomonas xylanilytica.
